A KEGG organism pathway
Organism: Flavobacterium crocinum (Prokaryotes > Bacteria > Bacteroidota > Flavobacterium)
Genes are placed on KEGG's reference pathway by orthology. The organism may not use every step.

[Reaction sequence 1]
1. Oxaloacetate => Phosphoenolpyruvate. ATP + Oxaloacetate <=> ADP + Phosphoenolpyruvate + CO2 (R00341, EC 4.1.1.49). Catalysed by phosphoenolpyruvate carboxykinase (ATP): pckA (HYN56_07040).
2. Phosphoenolpyruvate <=> 2-Phospho-D-glycerate. 2-Phospho-D-glycerate <=> Phosphoenolpyruvate + H2O (R00658, EC 4.2.1.11). Catalysed by enolase 1/2/3: HYN56_01910.
3. 2-Phospho-D-glycerate <=> 3-Phospho-D-glycerate (R01518, EC 5.4.2.12). Catalysed by 2,3-bisphosphoglycerate-independent phosphoglycerate mutase: HYN56_09250.
4. 3-Phospho-D-glycerate <=> 3-Phospho-D-glyceroyl phosphate. ATP + 3-Phospho-D-glycerate <=> ADP + 3-Phospho-D-glyceroyl phosphate (R01512, EC 2.7.2.3). Catalysed by phosphoglycerate kinase: pgk (HYN56_04905).
5. 3-Phospho-D-glyceroyl phosphate <=> D-Glyceraldehyde 3-phosphate. D-Glyceraldehyde 3-phosphate + Orthophosphate + NAD+ <=> 3-Phospho-D-glyceroyl phosphate + NADH + H+ (R01061, EC 1.2.1.12). Catalysed by glyceraldehyde 3-phosphate dehydrogenase (phosphorylating): HYN56_00085, gap (HYN56_01155), HYN56_19155, gap (HYN56_22125).
6. D-Glyceraldehyde 3-phosphate <=> Glycerone phosphate (R01015, EC 5.3.1.1). Catalysed by triosephosphate isomerase (TIM): HYN56_14515.
7. Glycerone phosphate + D-Glyceraldehyde 3-phosphate <=> D-Fructose 1,6-bisphosphate. D-Fructose 1,6-bisphosphate <=> Glycerone phosphate + D-Glyceraldehyde 3-phosphate (R01068, EC 4.1.2.13). Catalysed by fructose-bisphosphate aldolase, class I: HYN56_04780; fructose-bisphosphate aldolase, class II: HYN56_07590.
8. D-Fructose 1,6-bisphosphate => D-Fructose 6-phosphate. D-Fructose 1,6-bisphosphate + H2O <=> D-Fructose 6-phosphate + Orthophosphate (R00762, EC 3.1.3.11). Catalysed by fructose-1,6-bisphosphatase I: HYN56_02730.

[Reaction sequence 2]
1. Pyruvate + Thiamin diphosphate => 2-(alpha-Hydroxyethyl)thiamine diphosphate. Pyruvate + Thiamin diphosphate <=> 2-(alpha-Hydroxyethyl)thiamine diphosphate + CO2 (R00014, EC 1.2.4.1). Catalysed by pyruvate dehydrogenase E1 component subunit alpha: pdhA (HYN56_08050); pyruvate dehydrogenase E1 component subunit beta: HYN56_07650.
2. 2-(alpha-Hydroxyethyl)thiamine diphosphate + Enzyme N6-(lipoyl)lysine <=> [Dihydrolipoyllysine-residue acetyltransferase] S-acetyldihydrolipoyllysine + Thiamin diphosphate (R03270, EC 1.2.4.1). Catalysed by pyruvate dehydrogenase E1 component subunit alpha: pdhA; pyruvate dehydrogenase E1 component subunit beta: HYN56_07650.
3. [Dihydrolipoyllysine-residue acetyltransferase] S-acetyldihydrolipoyllysine <=> Acetyl-CoA + Enzyme N6-(dihydrolipoyl)lysine. Acetyl-CoA + Enzyme N6-(dihydrolipoyl)lysine <=> CoA + [Dihydrolipoyllysine-residue acetyltransferase] S-acetyldihydrolipoyllysine (R02569, EC 2.3.1.12). Catalysed by pyruvate dehydrogenase E2 component (dihydrolipoyllysine-residue acetyltransferase): HYN56_08045.
* Alternative to steps 1-3: Pyruvate => Acetyl-CoA. Pyruvate + CoA + NAD+ <=> Acetyl-CoA + CO2 + NADH + H+ (R00209, EC 1.2.1.104). Catalysed by pyruvate dehydrogenase E1 component subunit alpha: pdhA; pyruvate dehydrogenase E1 component subunit beta: HYN56_07650; dihydrolipoyl dehydrogenase: lpdA (HYN56_11800), lpdA (HYN56_22875); pyruvate dehydrogenase E2 component (dihydrolipoyllysine-residue acetyltransferase): HYN56_08045.
4. Enzyme N6-(dihydrolipoyl)lysine <=> Enzyme N6-(lipoyl)lysine. Enzyme N6-(dihydrolipoyl)lysine + NAD+ <=> Enzyme N6-(lipoyl)lysine + NADH + H+ (R07618, EC 1.8.1.4). Catalysed by dihydrolipoyl dehydrogenase: lpdA.

[Reaction sequence 3 (genes listed for only part of it)]
1. alpha-D-Glucose => alpha-D-Glucose 6-phosphate. Reaction R01786 or R02189 or R09085. No gene is listed for this step.
2. alpha-D-Glucose 6-phosphate <=> D-Fructose 6-phosphate (R13199, EC 5.3.1.9). Catalysed by glucose-6-phosphate isomerase: HYN56_03665.
3. D-Fructose 6-phosphate => D-Fructose 1,6-bisphosphate. ATP + D-Fructose 6-phosphate <=> ADP + D-Fructose 1,6-bisphosphate (R00756, EC 2.7.1.11). Catalysed by 6-phosphofructokinase 1: pfkA (HYN56_22130).
4. D-Fructose 1,6-bisphosphate <=> Glycerone phosphate + D-Glyceraldehyde 3-phosphate. Reaction R01068 (HYN56_04780, HYN56_07590), as in step 7 of reaction sequence 1.
5. Glycerone phosphate <=> D-Glyceraldehyde 3-phosphate. Reaction R01015 (HYN56_14515), as in step 6 of reaction sequence 1.
6. D-Glyceraldehyde 3-phosphate <=> 3-Phospho-D-glyceroyl phosphate. Reaction R01061 (HYN56_00085, gap, HYN56_19155), as in step 5 of reaction sequence 1.
7. 3-Phospho-D-glyceroyl phosphate <=> 3-Phospho-D-glycerate. Reaction R01512 (pgk), as in step 4 of reaction sequence 1.
8. 3-Phospho-D-glycerate <=> 2-Phospho-D-glycerate. Reaction R01518 (HYN56_09250), as in step 3 of reaction sequence 1.
9. 2-Phospho-D-glycerate <=> Phosphoenolpyruvate. Reaction R00658 (HYN56_01910), as in step 2 of reaction sequence 1.
10. Phosphoenolpyruvate => Pyruvate. ATP + Pyruvate <=> ADP + Phosphoenolpyruvate (R00200, EC 2.7.1.40). Catalysed by pyruvate kinase: pyk (HYN56_05855).

[Further reactions]
* alpha-D-Glucose <=> beta-D-Glucose (R01602, EC 5.1.3.3). Catalysed by aldose 1-epimerase: HYN56_05715, HYN56_05760, HYN56_15520.
* alpha-D-Glucose 6-phosphate <=> beta-D-Glucose 6-phosphate (R02739, EC 5.3.1.9). Catalysed by glucose-6-phosphate isomerase: HYN56_03665.
* alpha-D-Glucose 6-phosphate <=> beta-D-Fructose 6-phosphate (R02740, EC 5.3.1.9). Catalysed by glucose-6-phosphate isomerase: HYN56_03665.
* D-Glyceraldehyde 3-phosphate => 3-Phospho-D-glycerate. D-Glyceraldehyde 3-phosphate + NADP+ + H2O <=> 3-Phospho-D-glycerate + NADPH + H+ (R01058, EC 1.2.1.9). Catalysed by glyceraldehyde-3-phosphate dehydrogenase (NADP+): HYN56_23970.
* Pyruvate <=> Phosphoenolpyruvate. ATP + Pyruvate + H2O <=> AMP + Phosphoenolpyruvate + Orthophosphate (R00199, EC 2.7.9.2). Catalysed by pyruvate, water dikinase: HYN56_13050.
* Acetate => Acetyl-CoA. ATP + Acetate + CoA <=> AMP + Diphosphate + Acetyl-CoA (R00235, EC 6.2.1.1). Catalysed by acetyl-CoA synthetase: acs (HYN56_17855).
* Acetaldehyde <=> Acetate. Acetaldehyde + NAD+ + H2O <=> Acetate + NADH + H+ (R00710, EC 1.2.1.3). Catalysed by aldehyde dehydrogenase (NAD+): HYN56_08515, HYN56_23060.
* Acetaldehyde <=> Acetate. Acetaldehyde + NADP+ + H2O <=> Acetate + NADPH + H+ (R00711, EC 1.2.1.-). Catalysed by aldehyde dehydrogenase: HYN56_17420.
* Ethanol <=> Acetaldehyde. Ethanol + NADP+ <=> Acetaldehyde + NADPH + H+ (R00746, EC 1.1.1.2). Catalysed by alcohol dehydrogenase (NADP+): HYN56_15145.
* Ethanol <=> Acetaldehyde. Ethanol + NAD+ <=> Acetaldehyde + NADH + H+ (R00754, EC 1.1.1.1). Catalysed by alcohol dehydrogenase, propanol-preferring: HYN56_16505, HYN56_17425.
* D-Glucose 1-phosphate => alpha-D-Glucose. D-Glucose 1-phosphate + H2O <=> alpha-D-Glucose + Orthophosphate (R00947, EC 3.1.3.10). Catalysed by glucose-1-phosphatase: HYN56_24950.
* D-Glucose 1-phosphate <=> alpha-D-Glucose 6-phosphate (R00959, EC 5.4.2.2). Catalysed by phosphoglucomutase: HYN56_00600.

The pathway described above: Glycolysis / Gluconeogenesis - Flavobacterium crocinum
KEGG pathway fcr00010
Class: Metabolism > Carbohydrate metabolism

[Modules complete in this genome]
* Glycolysis, core module involving three-carbon compounds (M00002)
* Gluconeogenesis, oxaloacetate => fructose-6P (M00003)
* Pyruvate oxidation, pyruvate => acetyl-CoA (M00307)
